DTTP biosynthesis in Anaerocolumna aminovalerica

Class: Pyrimidine metabolism. Proteins placed by automatic annotation (unreviewed entries).

Member: thymidylate synthase (EC 2.1.1.45). Genes: thyA (SAMN04489757_1103, A0A1I5ELU4)
  dUMP + (6R)-5,10-methylene-5,6,7,8-tetrahydrofolate = 7,8-dihydrofolate + dTMP [RHEA:12104]
